Pathway: Nucleotide excision repair - Acidithiobacillus ferrianus
KEGG pathway afh03420
Organism: Acidithiobacillus ferrianus (Prokaryotes > Bacteria > other Pseudomonadota > Acidithiobacillus)
The steps and any description are KEGG's general ones. This genome's genes are matched to them by orthology.
Only part of this genome's gene assignments is listed here.
Class: Genetic Information Processing > Replication and repair

Nucleotide excision repair (NER) is a mechanism to recognize and repair bulky DNA damage caused by compounds, environmental carcinogens, and exposure to UV-light. In humans hereditary defects in the NER pathway are linked to at least three diseases: xeroderma pigmentosum (XP), Cockayne syndrome (CS), and trichothiodystrophy (TTD). The repair of damaged DNA involves at least 30 polypeptides within two different sub-pathways of NER known as transcription-coupled repair (TCR-NER) and global genome repair (GGR-NER). TCR refers to the expedited repair of lesions located in the actively transcribed strand of genes by RNA polymerase II (RNAP II). In GGR-NER the first step of damage recognition involves XPC-hHR23B complex together with XPE complex (in prokaryotes, uvrAB complex). The following steps of GGR-NER and TCR-NER are similar.

Genes:
- ligA (GL267_007185): DNA ligase (NAD+) [K01972; EC 6.5.1.2]
- polA (GL267_000500): DNA polymerase I [K02335; EC 2.7.7.7]
- uvrA (GL267_013800): excinuclease ABC subunit A [K03701]
- uvrB (GL267_008535): excinuclease ABC subunit B [K03702]
- uvrC (GL267_008495): excinuclease ABC subunit C [K03703]
- mfd (GL267_001920): transcription-repair coupling factor (superfamily II helicase) [K03723; EC 5.6.2.4]
